Glyoxylate and dicarboxylate metabolism in Leisingera methylohalidivorans DSM 14336 DSM 14336 MB2
Subsystem of EMBL GEMs Leisingera methylohalidivorans DSM 14336 DSM 14336 MB2, a genome-scale metabolic model of Leisingera methylohalidivorans DSM 14336 DSM 14336 MB2. It holds 3 reactions and 5 genes.
The model file names no subsystems; reactions are grouped by the subsystem or pathway that their identifiers have in BiGG, VMH, KEGG or MetaCyc, so a group may be only a fragment of its pathway.

1. Glycolate oxidase (GLYCTO1), EC 1.1.3.15
   Glycolate + O2 → Glyoxylate + Hydrogen peroxide  (cytosol)
   Genes: WP_024091265.1 and WP_024091267.1 and WP_084013864.1

2. Glyoxylate oxidase (GLXO1)
   Glyoxylate + H2O + NAD+ → 2 H+ + NADH + Oxalate  (cytosol)
   Genes: WP_024088375.1

3. Glycine oxidase (GLYO1), EC 1.4.3.19, 1.4.3.3
   Glycine + H2O + O2 → Glyoxylate + Hydrogen peroxide + Ammonium  (cytosol)
   Genes: WP_024091191.1